One subsystem of EMBL GEMs Prevotella stercorea DSM 18206, a genome-scale metabolic model of Prevotella stercorea DSM 18206: 12 reactions and 6 genes.
The model file names no subsystems; reactions are grouped by the subsystem or pathway that their identifiers have in BiGG, VMH, KEGG or MetaCyc, so a group may be only a fragment of its pathway.

1. Murein D,D-carboxypeptidase (murein5p3p) (periplasm), EC 3.4.16.4
   H2O + Two linked disacharide pentapeptide and tripeptide murein units (uncrosslinked, middle of chain) → D-Alanine + Two linked disacharide tetrapeptide and tripeptide murein units (uncrosslinked, middle of chain)  (periplasm)
   Genes: dacB [WP_007897700_1]

2. Murein L,D-carboxypeptidase (murein4p3p) (periplasm), EC 3.4.17.13
   H2O + Two linked disacharide tetrapeptide and tripeptide murein units (uncrosslinked, middle of chain) → D-Alanine + Two linked disacharide tripeptide murein units (uncrosslinked, middle of chain)  (periplasm)

3. Murein polymerizing transglycosylase
   2 Undecaprenyl-diphospho-N-acetylmuramoyl-(N-acetylglucosamine)-L-ala-D-glu-meso-2,6-diaminopimeloyl-D-ala-D-ala [cytosol] → 2 H+ [cytosol] + 2 Undecaprenyl diphosphate [cytosol] + Two linked disacharide pentapeptide murein units (uncrosslinked, middle of chain) [periplasm]
   Genes: HMPREF0673_RS06665 [WP_007899856_1] or HMPREF0673_RS07720 [WP_007900506_1] or HMPREF0673_RS11955 [WP_007902868_1]

4. Murein crosslinking transpeptidase 1A:(A2pm->D-ala) (periplasm)
   Two linked disacharide pentapeptide murein units (uncrosslinked, middle of chain) → D-Alanine + Two disacharide linked murein units, pentapeptide crosslinked tetrapeptide (A2pm->D-ala) (middle of chain)  (periplasm)
   Genes: HMPREF0673_RS07720 [WP_007900506_1] or mrdA [WP_007902591_1] or HMPREF0673_RS11955 [WP_007902868_1]

5. Murein D,D-carboxypeptidase (murein5px4p) (periplasm), EC 3.4.16.4
   H2O + Two disacharide linked murein units, pentapeptide crosslinked tetrapeptide (A2pm->D-ala) (middle of chain) → D-Alanine + Two disacharide linked murein units, tetrapeptide corsslinked tetrapeptide (A2pm->D-ala) (middle of chain)  (periplasm)
   Genes: dacB [WP_007897700_1]

6. Murein crosslinking transpeptidase 1B:(A2pm->A2pm) (periplasm)
   Two linked disacharide pentapeptide murein units (uncrosslinked, middle of chain) → D-Alanyl-D-alanine + Two disacharide linked murein units, pentapeptide corsslinked tripeptide (A2pm->A2pm) (middle of chain)  (periplasm)
   Genes: HMPREF0673_RS07720 [WP_007900506_1] or mrdA [WP_007902591_1] or HMPREF0673_RS11955 [WP_007902868_1]

7. Murein D,D-carboxypeptidase (murein5p5p) (periplasm), EC 3.4.16.4
   H2O + Two linked disacharide pentapeptide murein units (uncrosslinked, middle of chain) → D-Alanine + Two linked disacharide pentapeptide and tetrapeptide murein units (uncrosslinked, middle of chain)  (periplasm)
   Genes: dacB [WP_007897700_1]

8. Murein D,D-carboxypeptidase (murein5p4p) (periplasm), EC 3.4.16.4
   H2O + Two linked disacharide pentapeptide and tetrapeptide murein units (uncrosslinked, middle of chain) → D-Alanine + Two linked disacharide tetrapeptide murein units (uncrosslinked, middle of chain)  (periplasm)
   Genes: dacB [WP_007897700_1]

9. Murein L,D-carboxypeptidase (murein4p4p) (periplasm), EC 3.4.17.13
   H2O + Two linked disacharide tetrapeptide murein units (uncrosslinked, middle of chain) → D-Alanine + Two linked disacharide tetrapeptide and tripeptide murein units (uncrosslinked, middle of chain)  (periplasm)

10. Murein polymerizing transglycosylase 2 (three linked units)
   Undecaprenyl-diphospho-N-acetylmuramoyl-(N-acetylglucosamine)-L-ala-D-glu-meso-2,6-diaminopimeloyl-D-ala-D-ala [cytosol] + Two linked disacharide pentapeptide murein units (uncrosslinked, middle of chain) [periplasm] → H+ [cytosol] + Undecaprenyl diphosphate [cytosol] + Three linked disacharide pentapeptide murein units (uncrosslinked, middle of chain) [periplasm]
   Genes: mtgA [WP_007900120_1] or HMPREF0673_RS07720 [WP_007900506_1] or HMPREF0673_RS11955 [WP_007902868_1]

11. Murein crosslinking transpeptidase 1A:(A2pm->D-ala) (periplasm)
   Three linked disacharide pentapeptide murein units (uncrosslinked, middle of chain) → 2 D-Alanine + Three disacharide linked murein units (pentapeptide crosslinked tetrapeptide (A2pm->D-ala) tetrapeptide corsslinked tetrapeptide (A2pm->D-ala)) (middle of chain)  (periplasm)
   Genes: HMPREF0673_RS07720 [WP_007900506_1] or mrdA [WP_007902591_1] or HMPREF0673_RS11955 [WP_007902868_1]

12. Murein D,D-carboxypeptidase (murein5px4px4p) (periplasm), EC 3.4.16.4
   H2O + Three disacharide linked murein units (pentapeptide crosslinked tetrapeptide (A2pm->D-ala) tetrapeptide corsslinked tetrapeptide (A2pm->D-ala)) (middle of chain) → D-Alanine + Three disacharide linked murein units (tetrapeptide crosslinked tetrapeptide (A2pm->D-ala) & tetrapeptide corsslinked tetrapeptide (A2pm->D-ala)) (middle of chain)  (periplasm)
   Genes: dacB [WP_007897700_1]

Subsystem: Murein Biosynthesis